Organism: Alectoria fallacina. Proteins placed by automatic annotation (unreviewed entries).

Sub-pathway: GMP from XMP (L-Gln route)
Step 1 of 1: GMP synthase (glutamine-hydrolyzing) (EC 6.3.5.2). Genes: GUA1 (ALECFALPRED_003214, A0A8H3FGZ4)
  XMP + L-glutamine + ATP + H2O = GMP + L-glutamate + AMP + diphosphate + 2 H(+) [RHEA:11680]

Pathway: GMP biosynthesis (purine metabolism) in Alectoria fallacina.
